# Lipid metabolism > sphingolipid biosynthesis > serine C-palmitoyltransferase regulator (ORM)

Organism: Utricularia gibba
Source: MapMan bin assignment (PLAZA 5.0)

Genes assigned to this bin (5):
- unitig_0.g2234
- unitig_744.g24304
- unitig_736.g22807
- unitig_899.g14791
- unitig_62.g23787

Identifier: 5.4.2
Parent bin: Lipid metabolism > sphingolipid biosynthesis
